L-proline biosynthesis in Saccharothrix tamanrassetensis

Class: Amino-acid biosynthesis. Proteins placed by automatic annotation (unreviewed entries).

Sub-pathway: L-glutamate 5-semialdehyde from L-glutamate
Step 1 of 2: glutamate 5-kinase (EC 2.7.2.11). Genes: proB (FHS29_004336, A0A841CJS5)
  L-glutamate + ATP = L-glutamyl 5-phosphate + ADP [RHEA:14877]
Step 2 of 2: glutamate-5-semialdehyde dehydrogenase (EC 1.2.1.41). Genes: proA (FHS29_004340, A0A841CP26)
  L-glutamate 5-semialdehyde + phosphate + NADP(+) = L-glutamyl 5-phosphate + NADPH + H(+) [RHEA:19541]

Sub-pathway: L-proline from L-glutamate 5-semialdehyde
Step 1 of 1: pyrroline-5-carboxylate reductase (EC 1.5.1.2). Genes: proC (FHS29_001278, A0A841CEV1)
  L-proline + NADP(+) = (S)-1-pyrroline-5-carboxylate + NADPH + 2 H(+) [RHEA:14109]
  L-proline + NAD(+) = (S)-1-pyrroline-5-carboxylate + NADH + 2 H(+) [RHEA:14105]

Not placed at a step:
Other members. Genes: FHS29_004975 (A0A841CQN7)
